A KEGG organism pathway
Organism: Cysteiniphilum sp. QT6929 (Prokaryotes > Bacteria > other Gammaproteobacteria > Cysteiniphilum)
Derived from the reference map by orthology, which does not show that the pathway is active here.

## Reaction sequence 1 (genes listed for only part of it)
(1) D-Glucose 1-phosphate => dTDP-glucose. dTTP + D-Glucose 1-phosphate <=> Diphosphate + dTDP-glucose (R02328, EC 2.7.7.24). Catalysed by glucose-1-phosphate thymidylyltransferase: rfbA (NYP54_03800).
(2) dTDP-glucose => dTDP-4-oxo-6-deoxy-D-glucose. dTDP-glucose <=> dTDP-4-oxo-6-deoxy-D-glucose + H2O (R06513, EC 4.2.1.46). Catalysed by dTDP-glucose 4,6-dehydratase: rfbB (NYP54_03795).
(3) dTDP-4-oxo-6-deoxy-D-glucose => dTDP-4-dehydro-beta-L-rhamnose. Reaction R06514. No gene is listed for this step.
(4) dTDP-4-dehydro-beta-L-rhamnose => dTDP-L-rhamnose. Reaction R02777. No gene is listed for this step.

## Compounds on the reference map, across all species
D-Glucose 1-phosphate; dTDP-4-dehydro-beta-L-rhamnose; dTDP-glucose; dTDP-6-deoxy-beta-L-talose; dTDP-L-rhamnose; dTDP-4-amino-4,6-dideoxy-D-glucose; dTDP-D-glucuronate; dTDP-3,4-dioxo-2,6-dideoxy-D-glucose; dTDP-D-fucose; dTDP-4-dimethylamino-4,6-dideoxy-5-C-methyl-D-allose; dTDP-4-oxo-5-C-methyl-L-rhamnose; dTDP-4-amino-4,6-dideoxy-5-C-methyl-D-allose; dTDP-4-oxo-6-deoxy-D-glucose; dTDP-3-oxo-6-deoxy-D-glucose; dTDP-3-oxo-4,6-dideoxy-D-glucose; dTDP-3-amino-3,4,6-trideoxy-D-glucose; dTDP-D-desosamine; dTDP-6-deoxy-D-allose; dTDP-3-methyl-4-oxo-2,6-dideoxy-L-allose; dTDP-L-mycarose; Maltol; dTDP-L-megosamine; dTDP-L-olivose; dTDP-L-oleandrose; dTDP-4-oxo-2,6-dideoxy-D-glucose; dTDP-3-amino-3,6-dideoxy-D-glucose; dTDP-4-oxo-6-deoxy-D-allose; dTDP-4-oxo-2,6-dideoxy-L-mannose; dTDP-4-oxo-2,6-dideoxy-D-allose; dTDP-D-mycaminose; dTDP-3-amino-2,3,6-trideoxy-4-keto-D-glucose; dTDP-5-dimethyl-L-lyxose; dTDP-3-oxo-2,6-dideoxy-D-glucose; dTDP-2,6-dideoxy-D-kanosamine; dTDP-D-angolosamine; dTDP-4-oxo-2,3,6-trideoxy-D-glucose; dTDP-4-amino-2,3,4,6-tetradeoxy-D-glucose; dTDP-D-forosamine; dTDP-3-methyl-4-oxo-2,6-dideoxy-D-glucose; dTDP-3-amino-3,6-dideoxy-alpha-D-galactopyranose; dTDP-3-dimethylamino-3,6-dideoxy-alpha-D-galactopyranose; dTDP-3-dehydro-6-deoxy-alpha-D-galactopyranose; dTDP-3-acetamido-3,6-dideoxy-alpha-D-galactopyranose; dTDP-alpha-D-fucofuranose; dTDP-3-O-methyl-4-oxo-2,6-dideoxy-L-mannose; dTDP-3-N,N-dimethylamino-2,3,6-trideoxy-4-keto-D-glucose; dTDP-3-N,N-dimethylamino-4-oxo-2,3,6-trideoxy-L-allose; dTDP-4-hydroxyamino-4,6-dideoxy-alpha-D-glucose; dTDP-4-deoxy-4-thio-alpha-D-digitoxose; dTDP-3-O-methyl-beta-L-rhamnose; dTDP-4-oxo-alpha-D-xylose; dTDP-4-oxo-2-deoxy-alpha-D-pentos-2-ene; dTDP-4-oxo-2-deoxy-beta-L-xylose; dTDP-4-amino-2,4-dideoxy-beta-L-xylose; dTDP-4-methylamino-2,4-dideoxy-beta-L-xylose; dTDP-4-ethylamino-3-O-methyl-2,4-dideoxy-L-threo-pentopyranose; dTDP-3-methyl-4-oxo-alpha-D-ribopyranose; dTDP-madurosamine

Name of this pathway: Polyketide sugar unit biosynthesis - Cysteiniphilum sp. QT6929
KEGG pathway cys00523
Class: Metabolism > Metabolism of terpenoids and polyketides

## Related pathways
  Novobiocin biosynthesis; Amino sugar and nucleotide sugar metabolism; Streptomycin biosynthesis
